Organism: Mus musculus (translated from human by orthology)

Regulation collected from pathway and interaction resources:
1. Plk1 (Serine/threonine-protein kinase PLK1) activates [this gene product] [REACH, RLIMS-P, Reactome, SIGNOR, Sparser, dbPTM; PMID 12939256, 20148280, 24244223, 16565220, 18669648, 19007248]
2. Aurkb (Aurora kinase B) inhibits [this gene product] [PhosphoSite, RLIMS-P, SIGNOR, iPTMnet; PMID 27939310]
3. Cdk1 (Cyclin-dependent kinase 1) inhibits [this gene product] [PhosphoSite, Wang; PMID 24656812]
4. Nek6 (Serine/threonine-protein kinase Nek6) inhibits [this gene product] [PhosphoSite, REACH, SIGNOR; PMID 28630147]
5. Ppp2r5b (Serine/threonine-protein phosphatase 2A 56 kDa regulatory subunit beta isoform) activates [this gene product] [SIGNOR; PMID 27939310]
6. Phosphorylation at Ser7 by Cdk1 [PhosphoSite]
7. Phosphorylation at Ser21 by Cdk1 [PhosphoSite]
8. Phosphorylation at Ser527 by Plk1 [REACH, RLIMS-P, Reactome, Sparser, dbPTM; PMID 12939256, 20148280, 24244223, 16565220, 18669648, 19007248]
9. Phosphorylation at Ser683 by Nek6 [PhosphoSite]
10. Phosphorylation at Ser755 by Nek6 [PhosphoSite]
11. Phosphorylation at Thr855 by Cdk1 [PhosphoSite]
12. Phosphorylation at Ser865 by Cdk1 [PhosphoSite]
13. Phosphorylation at Ser876 by Aurkb [PhosphoSite, RLIMS-P, SIGNOR; PMID 27939310]; Ppp2r5b [SIGNOR; PMID 27939310]; Cdk1 [PhosphoSite]
14. Phosphorylation at Ser881 by Nek6 [PhosphoSite]
15. Binding partners, no direction known: Rab6a [HINT, HPRD, Lit-BM-17; PMID 11071909, 16473624, 9438855]

Target: Kif20a
Identifier: P97329
Protein name: Kinesin-like protein KIF20A